Organism: Glycine max
Source: MapMan bin assignment (PLAZA 5.0)

Genes assigned to this bin (2):
- LOC100780110 (mitochondrial import inner membrane translocase subunit TIM22-like)
- LOC100795602 (mitochondrial import inner membrane translocase subunit TIM22-4)

MapMan bin: Protein translocation > mitochondrion > inner mitochondrion membrane TIM22 insertion system > component Tim22
Identifier: 23.2.4.1
Parent bin: Protein translocation > mitochondrion > inner mitochondrion membrane TIM22 insertion system
